Chlorophyll a biosynthesis II

Organism: Pinus taeda
Source: Plant Reactome R-PTA-1119605; GO: chlorophyll biosynthetic process (GO:0015995)

Inferred computationally, by protein orthology, from the curated rice pathway; names of forms and residue numbers follow that pathway's proteins.

Part of: Cofactor biosyntheses

Steps in order:

1. geranylgeranyl-chlorophyll a+NADPH->dihydrogeranylgeranyl-chlorophyll a+NADP+
Reaction: geranylgeranyl-chlorophyll a + NADPH → dihydrogeranylgeranyl-chlorophyll a + NADP+
Compartment: plastid stroma
Catalyst: PITA_000033007-RA
Leads to: step 2

2. dihydrogeranylgeranyl-chlorophyll a+NADPH->tetrahydrogeranylgeranyl-chlorophyll a+NADP+
Reaction: dihydrogeranylgeranyl-chlorophyll a + NADPH → tetrahydrogeranylgeranyl-chlorophyll a + NADP+
Compartment: plastid stroma
Catalyst: PITA_000033007-RA
Leads to: step 3

3. tetrahydrogeranylgeranyl-chlorophyll a+NADPH->chlorophyll a+NADP+
Reaction: tetrahydrogeranylgeranyl-chlorophyll a + NADPH → chlorophyll a + NADP+
Compartment: plastid stroma
Catalyst: PITA_000033007-RA

Participating genes (1): PITA_000033007-RA